Serotonin biosynthesis in Mola mola

Class: Aromatic compound metabolism. Proteins placed by automatic annotation (unreviewed entries).

Sub-pathway: serotonin from L-tryptophan
Step 1 of 2: tryptophan 5-monooxygenase (EC 1.14.16.4). Genes: ENSMMOG00000013063.1 (A0A3Q3WI91), ENSMMOG00000009339.1 (A0A3Q3WQE8)
  (6R)-L-erythro-5,6,7,8-tetrahydrobiopterin + L-tryptophan + O2 = 5-hydroxy-L-tryptophan + (4aS,6R)-4a-hydroxy-L-erythro-5,6,7,8-tetrahydrobiopterin [RHEA:16709]
